A KEGG organism pathway
Organism: Campylobacter sputorum (Prokaryotes > Bacteria > Campylobacterota > Campylobacter)
Genes are placed on KEGG's reference pathway by orthology. The organism may not use every step.

Genes
* cysE (CSF_1137): serine O-acetyltransferase [K00640; EC 2.3.1.30]

Name of this pathway: Exopolysaccharide biosynthesis - Campylobacter sputorum
KEGG pathway cspf00543
Class: Metabolism > Glycan biosynthesis and metabolism

Extracellular polysaccharides or exopolysaccharides (EPS) are diverse macromolecules synthesized by microorganisms and secreted into the surrounding environment. Major parts of biofilms for bacterial communities are formed by exopolysaccharides, such as colonic acid, alginate, Psl polysaccharide, poly-N-acetyl-glucosamine and vibrio polysaccharide. Other examples of EPSs include amylovoran and stewartan in plant-pathogenic bacteria, as well as industrially used xanthan.
